EMBL GEMs Aminobacterium mobile DSM 12262: Alternate Carbon Metabolism
Organism: Aminobacterium mobile DSM 12262
61 reactions and 42 genes.
The model file names no subsystems; reactions are grouped by the subsystem or pathway that their identifiers have in BiGG, VMH, KEGG or MetaCyc, so a group may be only a fragment of its pathway.

1. 2hh24dd hydratase
   H2O + 2-Hydroxyhepta-2-4-dienedioate => 2,4-Dihydroxyhept-2-enedioate  (cytosol)

2. 2,4-dihydroxyhept-2-ene-1,7-dioic acid aldolase, EC 4.1.2.52
   2,4-Dihydroxyhept-2-enedioate => Pyruvate + Succinic semialdehyde  (cytosol)

3. 2-dehydro-3-deoxy-6-phosphogalactonate aldolase, EC 4.1.2.55
   2-Dehydro-3-deoxy-D-galactonate 6-phosphate <=> Glyceraldehyde 3-phosphate + Pyruvate  (cytosol)

4. Tagatose-bisphosphate aldolase, EC 4.1.2.40
   D-Tagatose 1,6-biphosphate <=> Dihydroxyacetone phosphate + Glyceraldehyde 3-phosphate  (cytosol)

5. Alkaline phosphatase, EC 3.1.3.2
   Dihydroxyacetone phosphate + H2O => Dihydroxyacetone + Phosphate  (cytosol)
   Genes: WP_024821496.1

6. Dihydroxyacetone phosphotransferase, EC 2.7.1.121
   Dihydroxyacetone + Phosphoenolpyruvate => Dihydroxyacetone phosphate + Pyruvate  (cytosol)

7. Glycerol-3-phosphate dehydrogenase (NADP), EC 1.1.1.94
   Glycerol 3-phosphate + Nicotinamide adenine dinucleotide phosphate <=> Dihydroxyacetone phosphate + H+ + Nicotinamide adenine dinucleotide phosphate - reduced  (cytosol)
   Genes: WP_024821583.1

8. Arabinose-5-phosphate isomerase, EC 5.3.1.13
   D-Ribulose 5-phosphate <=> D-Arabinose 5-phosphate  (cytosol)
   Genes: WP_024821766.1

9. Acetyl-CoA:acetoacetyl-CoA transferase, EC 2.8.3.8
   Acetoacetate + Acetyl-CoA => Acetoacetyl-CoA + Acetate  (cytosol)
   Genes: WP_024822033.1 and WP_024822034.1

10. Allantoate amidohydrolase, EC 3.5.3.9
   Allantoate + 2 H+ + 2 H2O => CO2 + 2 Ammonium + (-)-Ureidoglycolate  (cytosol)
   Genes: WP_024821298.1 or WP_024822207.1

11. Altronate hydrolase, EC 4.2.1.7
   D-Altronate => 2-Dehydro-3-deoxy-D-gluconate + H2O  (cytosol)
   Genes: WP_024821516.1

12. 2-dehydro-3-deoxygluconokinase, EC 2.7.1.45
   2-Dehydro-3-deoxy-D-gluconate + ATP => 2-Dehydro-3-deoxy-D-gluconate 6-phosphate + ADP + H+  (cytosol)
   Genes: WP_024821522.1

13. N-acetyl-D-mannosamine kinase, EC 2.7.1.60
   N-Acetyl-D-mannosamine + ATP => N-Acetyl-D-mannosamine 6-phosphate + ADP + H+  (cytosol)

14. N-acetylmannosamine 6-phosphate epimerase, EC 5.1.3.9
   N-Acetyl-D-mannosamine 6-phosphate <=> N-Acetyl-D-glucosamine 6-phosphate  (cytosol)

15. L-fucose isomerase, EC 5.3.1.3
   D Arabinose <=> D-Ribulose  (cytosol)
   Genes: WP_024822185.1

16. L-arabinose isomerase, EC 5.3.1.4
   L-Arabinose <=> L-Ribulose  (cytosol)

17. L-ribulokinase (L-ribulose), EC 2.7.1.16
   ATP + L-Ribulose => ADP + H+ + L-Ribulose 5-phosphate  (cytosol)
   Genes: WP_024822717.1

18. L-ribulose-phosphate 4-epimerase, EC 5.1.3.4
   L-Ribulose 5-phosphate <=> D-Xylulose 5-phosphate  (cytosol)

19. Arginine deiminase, EC 3.5.3.6
   L-Arginine + H2O => L-Citrulline + Ammonium  (cytosol)
   Genes: WP_024822017.1 or WP_024822826.1

20. Acetyl-CoA:butyrate-CoA transferase, EC 2.8.3.8
   Acetyl-CoA + Butyrate (n-C4:0) => Acetate + Butanoyl-CoA  (cytosol)
   Genes: WP_024822033.1 and WP_024822034.1

21. 3,5-cyclic-nucleotide phosphodiesterase
   H2O + Cyclic diguanosine monophosphate => H+ + 5-Phosphoguanylyl(3->5)guanosine  (cytosol)
   Genes: WP_024821372.1 or WP_024822677.1 or WP_024822679.1 or WP_024822736.1 or WP_084043826.1 or WP_084043831.1

22. Beta-fructofuranosidase, EC 3.2.1.26
   H2O + Sucrose 6-phosphate => D-Fructose + D-Glucose 6-phosphate  (cytosol)

23. Hexokinase (D-fructose:ATP), EC 2.7.1.4
   ATP + D-Fructose => ADP + D-Fructose 6-phosphate + H+  (cytosol)

24. Phosphoglucomutase, EC 5.4.2.5
   D-Glucose 1-phosphate <=> D-Glucose 6-phosphate  (cytosol)
   Genes: WP_024822442.1

25. Alpha,alpha-trehalose-phosphate synthase (UDP-forming), EC 2.4.1.15
   D-Glucose 6-phosphate + UDPglucose => H+ + Alpha,alpha'-Trehalose 6-phosphate + UDP  (cytosol)
   Genes: WP_024822914.1

26. Trehalose-6-phosphate hydrolase, EC 3.2.1.93
   H2O + Alpha,alpha'-Trehalose 6-phosphate => D-Glucose 6-phosphate + D-Glucose  (cytosol)

27. Fructose-1-phosphate kinase, EC 2.7.1.56
   ATP + D-Fructose 1-phosphate => ADP + D-Fructose 1,6-bisphosphate + H+  (cytosol)
   Genes: WP_024822455.1

28. Galactonate dehydratase, EC 4.2.1.6
   D-Galactonate => 2-Dehydro-3-deoxy-D-galactonate + H2O  (cytosol)
   Genes: WP_024821523.1

29. 2-dehydro-3-deoxygalactonokinase, EC 2.7.1.58
   2-Dehydro-3-deoxy-D-galactonate + ATP => 2-Dehydro-3-deoxy-D-galactonate 6-phosphate + ADP + H+  (cytosol)

30. Galactitol-1-phosphate dehydrogenase, EC 1.1.1.251, 1.1.1.
   Galactitol 1-phosphate + Nicotinamide adenine dinucleotide <=> H+ + Nicotinamide adenine dinucleotide - reduced + D-Tagatose 6-phosphate  (cytosol)

31. Phosphofructokinase, EC 2.7.1.56
   ATP + D-Tagatose 6-phosphate => ADP + H+ + D-Tagatose 1,6-biphosphate  (cytosol)
   Genes: WP_024821778.1

32. Glucuronate isomerase (D-galacturonate), EC 5.3.1.12
   D-Galacturonate <=> D-Tagaturonate  (cytosol)

33. Tagaturonate reductase, EC 1.1.1.58
   D-Altronate + Nicotinamide adenine dinucleotide <=> H+ + Nicotinamide adenine dinucleotide - reduced + D-Tagaturonate  (cytosol)

34. Hydroxypyruvate reductase (NADH), EC 1.1.1.81
   H+ + Hydroxypyruvate + Nicotinamide adenine dinucleotide - reduced => (R)-Glycerate + Nicotinamide adenine dinucleotide  (cytosol)
   Genes: WP_024821602.1 or WP_034326275.1

35. Hydroxypyruvate reductase (NADPH), EC 1.1.1.81
   H+ + Hydroxypyruvate + Nicotinamide adenine dinucleotide phosphate - reduced => (R)-Glycerate + Nicotinamide adenine dinucleotide phosphate  (cytosol)
   Genes: WP_034326275.1

36. Acetyl-CoA:hexanoate-CoA transferase, EC 2.8.3.8
   Acetyl-CoA + Hexanoate (n-C6:0) => Acetate + Hexanoyl-CoA (n-C6:0CoA)  (cytosol)
   Genes: WP_024822033.1 and WP_024822034.1

37. Methylmalonyl-CoA mutase, EC 5.4.99.2
   Succinyl-CoA => (R)-Methylmalonyl-CoA  (cytosol)
   Genes: WP_024822286.1 and WP_024822287.1

38. Methylmalonyl-CoA epimerase, EC 5.1.99.1
   (R)-Methylmalonyl-CoA <=> (S)-Methylmalonyl-CoA  (cytosol)
   Genes: WP_024822932.1

39. Methylmalonyl-CoA decarboxylase, EC 4.1.1.9
   H+ + (S)-Methylmalonyl-CoA => CO2 + Propanoyl-CoA  (cytosol)

40. Pyruvate synthase
   2-Oxobutanoate + Coenzyme A + Ferredoxin (oxidized form 4:2) <=> CO2 + H+ + Propanoyl-CoA + Ferredoxin (reduced form 4:2)  (cytosol)
   Genes: WP_024822193.1 and WP_024822194.1 and WP_024822195.1 and WP_024822196.1

41. 4-methyl-2-oxopentaoate dehydrogenase (ferredoxin)
   4-Methyl-2-oxopentanoate + Coenzyme A + Ferredoxin (oxidized form 4:2) <=> CO2 + H+ + Isovaleryl-CoA + Ferredoxin (reduced form 4:2)  (cytosol)
   Genes: WP_024822193.1 and WP_024822194.1 and WP_024822195.1 and WP_024822196.1

42. 3-methyl-2-oxobutanoate dehydrogenase (ferredoxin)
   3-Methyl-2-oxobutanoate + Coenzyme A + Ferredoxin (oxidized form 4:2) <=> CO2 + H+ + Isobutyryl-CoA + Ferredoxin (reduced form 4:2)  (cytosol)
   Genes: WP_024822193.1 and WP_024822194.1 and WP_024822195.1 and WP_024822196.1

43. 3-methyl-2-oxopentanoate dehydrogenase (ferredoxin)
   (S)-3-Methyl-2-oxopentanoate + Coenzyme A + Ferredoxin (oxidized form 4:2) <=> CO2 + H+ + 2-Methylbutanoyl-CoA + Ferredoxin (reduced form 4:2)  (cytosol)
   Genes: WP_024822193.1 and WP_024822194.1 and WP_024822195.1 and WP_024822196.1

44. Phosphate acetyltransferase, EC 2.3.1.8
   Phosphate + Propanoyl-CoA => Coenzyme A + Propanoyl phosphate  (cytosol)

45. Propionate kinase, EC 2.7.2.15
   ADP + Propanoyl phosphate <=> ATP + Propionate (n-C3:0)  (cytosol)
   Genes: WP_024822140.1

46. Acetate-CoA ligase (ADP-forming), EC 6.2.1.13
   ATP + Coenzyme A + Propionate (n-C3:0) => ADP + Phosphate + Propanoyl-CoA  (cytosol)

47. Phenylacetate-CoA ligase, EC 6.2.1.30
   ATP + Coenzyme A + Phenylacetic acid => AMP + Phenylacetyl-CoA + Diphosphate  (cytosol)
   Genes: WP_024822704.1

48. Phosphoglycolate phosphatase, EC 3.1.3.18
   2-Phosphoglycolate + H2O => Glycolate + Phosphate  (cytosol)
   Genes: WP_024821567.1

49. Phosphomannomutase, EC 5.4.2.8
   D-Mannose 1-phosphate <=> D-Mannose 6-phosphate  (cytosol)
   Genes: WP_024822442.1 or WP_034326885.1

50. Phosphopentomutase 2 (deoxyribose), EC 5.4.2.7
   2-Deoxy-D-ribose 1-phosphate <=> 2-Deoxy-D-ribose 5-phosphate  (cytosol)

51. Deoxyribose-phosphate aldolase, EC 4.1.2.4
   2-Deoxy-D-ribose 5-phosphate => Acetaldehyde + Glyceraldehyde 3-phosphate  (cytosol)
   Genes: WP_024821367.1

52. Ribokinase, EC 2.7.1.15
   ATP + D-Ribose => ADP + H+ + Alpha-D-Ribose 5-phosphate  (cytosol)

53. UDPglucose 4-epimerase, EC 5.1.3.2
   UDPglucose <=> UDPgalactose  (cytosol)
   Genes: WP_024821409.1 or WP_024821428.1 or WP_024821485.1

54. Amylomaltase (maltotriose), EC 2.4.1.25
   Maltose + Maltotriose => D-Glucose + Maltotetraose  (cytosol)
   Genes: WP_024822894.1

55. Amylomaltase (maltotetraose), EC 2.4.1.25
   Maltose + Maltotetraose => D-Glucose + Maltopentaose  (cytosol)
   Genes: WP_024822894.1

56. Amylomaltase (maltopentaose), EC 2.4.1.25
   Maltose + Maltopentaose => D-Glucose + Maltohexaose  (cytosol)
   Genes: WP_024822894.1

57. Amylomaltase (maltohexaose), EC 2.4.1.25
   Maltose + Maltohexaose => D-Glucose + Maltoheptaose  (cytosol)
   Genes: WP_024822894.1

58. Maltodextrin phosphorylase (maltoheptaose), EC 2.4.1.1
   Maltoheptaose + Phosphate <=> D-Glucose 1-phosphate + Maltohexaose  (cytosol)

59. Maltodextrin phosphorylase (maltopentaose), EC 2.4.1.1
   Maltopentaose + Phosphate <=> D-Glucose 1-phosphate + Maltotetraose  (cytosol)

60. Maltodextrin phosphorylase (maltohexaose), EC 2.4.1.1
   Maltohexaose + Phosphate <=> D-Glucose 1-phosphate + Maltopentaose  (cytosol)

61. Maltodextrin glucosidase (maltotetraose)
   H2O + Maltotetraose => D-Glucose + Maltotriose  (cytosol)